Lipopolysaccharide Biosynthesis / Recycling in Halobacteriovorax marinus SJ
Subsystem of EMBL GEMs Halobacteriovorax marinus SJ, a genome-scale metabolic model of Halobacteriovorax marinus SJ. It holds 29 reactions and 22 genes.
The model file names no subsystems; reactions are grouped by the subsystem or pathway that their identifiers have in BiGG, VMH, KEGG or MetaCyc, so a group may be only a fragment of its pathway.

reaction | equation | compartment | EC | gene rule | PMID
3-deoxy -D-manno-octulosonic -acid 8-phosphate synthase | D-Arabinose 5-phosphate + H2O + Phosphoenolpyruvate → 3-Deoxy-D-manno-octulosonate 8-phosphate + Phosphate | cytosol | 2.5.1.55 | WP_014245099.1 | -
3-deoxy-manno-octulosonate-8-phosphatase | H2O + 3-Deoxy-D-manno-octulosonate 8-phosphate → 3-Deoxy-D-manno-2-octulosonate + Phosphate | cytosol | 3.1.3.45 | WP_044557580.1 | -
3-deoxy-manno-octulosonate cytidylyltransferase | CTP + 3-Deoxy-D-manno-2-octulosonate → CMP-3-deoxy-D-manno-octulosonate + Diphosphate | cytosol | 2.7.7.38 | WP_014245101.1 | -
3-deoxy-D-manno-octulosonic acid transferase | CMP-3-deoxy-D-manno-octulosonate + 2,3,2'3'-Tetrakis(beta-hydroxymyristoyl)-D-glucosaminyl-1,6-beta-D-glucosamine 1,4'-bisphosphate → CMP + H+ + KDO-lipid IV(A) | cytosol | 2.4.99.12 | - | -
3-deoxy-D-manno-octulosonic acid transferase | CMP-3-deoxy-D-manno-octulosonate + KDO-lipid IV(A) → CMP + H+ + KDO(2)-lipid IV(A) | cytosol | 2.4.99.13 | - | -
Endotoxin Synthesis (lauroyl transferase) | Dodecanoyl-ACP (n-C12:0ACP) + KDO(2)-lipid IV(A) → Acyl carrier protein + KDO(2)-lipid IV(A) with laurate | cytosol | 2.3.1.241 | - | -
UDP-N-acetylglucosamine acyltransferase | (R)-3-Hydroxytetradecanoyl-[acyl-carrier protein] + UDP-N-acetyl-D-glucosamine ⇌ Acyl carrier protein + UDP-3-O-(3-hydroxytetradecanoyl)-N-acetylglucosamine | cytosol | 2.3.1.129 | WP_014243277.1 | -
UDP-3-O-acetylglucosamine deacetylase | H2O + UDP-3-O-(3-hydroxytetradecanoyl)-N-acetylglucosamine → Acetate + UDP-3-O-(3-hydroxytetradecanoyl)-D-glucosamine | cytosol | 3.5.1.108 | WP_014245850.1 | -
UDP-3-O-(3-hydroxymyristoyl)glucosamine acyltransferase | (R)-3-Hydroxytetradecanoyl-[acyl-carrier protein] + UDP-3-O-(3-hydroxytetradecanoyl)-D-glucosamine → Acyl carrier protein + H+ + UDP-2,3-bis(3-hydroxytetradecanoyl)glucosamine | cytosol | 2.3.1.191 | WP_014243275.1 | -
Lipid A disaccaride synthase | 2,3-Bis(3-hydroxytetradecanoyl)-beta-D-glucosaminyl 1-phosphate + UDP-2,3-bis(3-hydroxytetradecanoyl)glucosamine → H+ + Lipid A Disaccharide + UDP | cytosol | 2.4.1.182 | WP_014243279.1 | -
Tetraacyldisaccharide 4'kinase | ATP + Lipid A Disaccharide → ADP + H+ + 2,3,2'3'-Tetrakis(beta-hydroxymyristoyl)-D-glucosaminyl-1,6-beta-D-glucosamine 1,4'-bisphosphate | cytosol | 2.7.1.130 | WP_014243280.1 | -
UDP-sugar hydrolase | H2O + UDP-2,3-bis(3-hydroxytetradecanoyl)glucosamine → 2 H+ + 2,3-Bis(3-hydroxytetradecanoyl)-beta-D-glucosaminyl 1-phosphate + UMP | cytosol | 3.6.1.54 | WP_014242813.1 | -
Endotoxin Synthesis (myristoyl transferase) | KDO(2)-lipid IV(A) with laurate + Myristoyl-ACP (n-C14:0ACP) → Acyl carrier protein + KDO(2)-lipid (A) | cytosol | 2.3.1.243 | - | -
Heptosyltransferase I (LPS core synthesis) | ADP-L-glycero-D-manno-heptose + KDO(2)-lipid (A) → ADP + H+ + Heptosyl-kdo2-lipidA | cytosol | 2.4 | WP_014244503.1 or WP_014244976.1 | -
Heptosyltransferase II (LPS core synthesis) | ADP-L-glycero-D-manno-heptose + Heptosyl-kdo2-lipidA → ADP + H+ + Heptosyl-heptosyl-kdo2-lipidA | cytosol | 2 | - | -
Glucosyltransferase (LPS core synthesis) (glucosyl-(1->4Hep1)-heptosyl-(1->3)-heptosyl-(1->5)-kdo2-lipidA) | Heptosyl-heptosyl-kdo2-lipidA + UDPglucose → H+ + UDP + Glucosyl-heptosyl-heptosyl-kdo2-lipidA | cytosol | - | WP_014243099.1 | -
Heptosyltransferase (LPS core synthesis) (heptosyl-(1->3Hep2)-glucosyl-(1->4Hep1)-heptosyl-(1->3)-heptosyl-(1->5)-kdo2-lipidA) | ADP-L-glycero-D-manno-heptose + Glucosyl-heptosyl-heptosyl-kdo2-lipidA → ADP + H+ + Heptosyl-glucosyl-heptosyl-heptosyl-kdo2-lipidA | cytosol | - | - | -
Geobacter metallireucens modelified lipid A transport via ABC system (periplasm) | ATP [cytosol] + H2O [cytosol] + Heptosyl-glucosyl-heptosyl-heptosyl-kdo2-lipidA [cytosol] → ADP [cytosol] + H+ [cytosol] + Phosphate [cytosol] + Heptosyl-glucosyl-heptosyl-heptosyl-kdo2-lipidA [periplasm] | several | - | WP_014245488.1 | -
4-amino-4-deoxy-L-arabinotransferase (LPS lipid A modification, periplasmic face of membrane)) | Undecaprenyl phosphate-4-amino-4-deoxy-L-arabinose + Heptosyl-glucosyl-heptosyl-heptosyl-kdo2-lipidA → Undecaprenyl phosphate + 4-Amino-4-deoxy-L-arabinose modified core oligosaccharide lipid A (G. metallireducens, variant 1) | periplasm | - | - | -
G. metallireducens core lipid A transport via ABC system (periplasm to extracellular) | ATP [cytosol] + H2O [cytosol] + 4-Amino-4-deoxy-L-arabinose modified core oligosaccharide lipid A (G. metallireducens, variant 1) [periplasm] → ADP [cytosol] + H+ [cytosol] + Phosphate [cytosol] + 4-Amino-4-deoxy-L-arabinose modified core oligosaccharide lipid A (G. metallireducens, variant 1) [extracellular space] | several | - | - | -
Undecaprenyl phosphate transport (cytoplasm to periplasm) | Undecaprenyl phosphate [periplasm] → Undecaprenyl phosphate [cytosol] | several | - | - | -
Sedoheptulose 7-phosphate isomerase | Sedoheptulose 7-phosphate → D-Glycero-D-manno-heptose 7-phosphate | cytosol | 5.3.1.28 | WP_014242991.1 or WP_044557191.1 | -
D-glycero-D-manno-heptose 7-phosphate kinase | ATP + D-Glycero-D-manno-heptose 7-phosphate → ADP + D-Glycero-D-manno-heptose 1,7-bisphosphate + H+ | cytosol | - | WP_014243059.1 or WP_014244502.1 or WP_044557272.1 | -
D-glycero-D-manno-heptose 1,7-bisphosphate phosphatase | D-Glycero-D-manno-heptose 1,7-bisphosphate + H2O → D-Glycero-D-manno-heptose 1-phosphate + Phosphate | cytosol | - | WP_052590640.1 | -
D-glycero-D-manno-hepose 1-phosphate adenyltransferase | ATP + D-Glycero-D-manno-heptose 1-phosphate + H+ → ADP-D-glycero-D-manno-heptose + Diphosphate | cytosol | 2.7.7.70 | WP_014243059.1 or WP_014244502.1 or WP_044557272.1 | -
ADP-D-glycero-D-manno-heptose epimerase | ADP-D-glycero-D-manno-heptose → ADP-L-glycero-D-manno-heptose | cytosol | 5.1.3.20 | WP_014244815.1 or WP_083885987.1 | -
UDP-glucuronate C-4'' decarboxylase | Nicotinamide adenine dinucleotide + UDP-D-glucuronate → CO2 + Nicotinamide adenine dinucleotide - reduced + UDP-4-keto-pyranose | cytosol | 1.1.1.305 | - | -
UDP-4''-ketopentose:UDP-4-amino-4-deoxy-L-arabinose aminotransferase | L-Glutamate + UDP-4-keto-pyranose ⇌ 2-Oxoglutarate + Uridine 5''-diphospho-{beta}-4-deoxy-4-amino-L-arabinose | cytosol | 2.6.1.87 | WP_014243065.1 | -
Transport (cytoplasm to periplasm) | Undecaprenyl phosphate-4-amino-4-deoxy-L-arabinose [cytosol] → Undecaprenyl phosphate-4-amino-4-deoxy-L-arabinose [periplasm] | several | - | - | -

Genes: WP_014244815.1, WP_083885987.1, WP_014243099.1, WP_014245488.1, WP_014243059.1, WP_014244502.1, WP_044557272.1, WP_052590640.1, WP_014244503.1, WP_014244976.1, WP_014245101.1, WP_044557580.1, WP_014245099.1, WP_014243279.1, WP_014242991.1, WP_044557191.1, WP_014243280.1, WP_014243275.1, WP_014243277.1, WP_014243065.1, WP_014245850.1, WP_014242813.1